Pinene, camphor and geraniol degradation - Lysobacter capsici
KEGG pathway lcp00907
Organism: Lysobacter capsici (Prokaryotes > Bacteria > other Gammaproteobacteria > Lysobacter)
The steps and any description are KEGG's general ones. This genome's genes are matched to them by orthology.
Class: Metabolism > Metabolism of terpenoids and polyketides

[Reactions]
3-Hydroxy-3-(4-methylpent-3-en-1-yl)glutaryl-CoA => 7-Methyl-3-oxo-6-octenoyl-CoA. 3-Hydroxy-3-(4-methylpent-3-en-1-yl)glutaryl-CoA <=> 7-Methyl-3-oxo-6-octenoyl-CoA + Acetate (R08090, EC 4.1.3.4). Catalysed by hydroxymethylglutaryl-CoA lyase: hmgCL (LC55x_3214).
7-Methyl-3-oxo-6-octenoyl-CoA => 5-Methylhex-4-enoyl-CoA. 7-Methyl-3-oxo-6-octenoyl-CoA + CoA <=> 5-Methylhex-4-enoyl-CoA + Acetyl-CoA (R08091, EC 2.3.1.16). Catalysed by acetyl-CoA acyltransferase: LC55x_2329.
(2E)-5-Methylhexa-2,4-dienoyl-CoA => 3-Hydroxy-5-methylhex-4-enoyl-CoA. (2E)-5-Methylhexa-2,4-dienoyl-CoA + H2O <=> 3-Hydroxy-5-methylhex-4-enoyl-CoA (R08093, EC 4.2.1.17). Catalysed by 3-hydroxyacyl-CoA dehydrogenase / enoyl-CoA hydratase / 3-hydroxybutyryl-CoA epimerase: LC55x_3439.
3-Hydroxy-5-methylhex-4-enoyl-CoA => 5-Methyl-3-oxo-4-hexenoyl-CoA. 3-Hydroxy-5-methylhex-4-enoyl-CoA + NAD+ <=> 5-Methyl-3-oxo-4-hexenoyl-CoA + NADH + H+ (R08094, EC 1.1.1.35). Catalysed by 3-hydroxyacyl-CoA dehydrogenase / enoyl-CoA hydratase / 3-hydroxybutyryl-CoA epimerase: LC55x_3439.
5-Methyl-3-oxo-4-hexenoyl-CoA => 3-Methylcrotonyl-CoA. 5-Methyl-3-oxo-4-hexenoyl-CoA + CoA <=> 3-Methylcrotonyl-CoA + Acetyl-CoA (R08095, EC 2.3.1.16). Catalysed by acetyl-CoA acyltransferase: LC55x_2329.
cis-2-Methyl-5-isopropylhexa-2,5-dienoyl-CoA => 3-Hydroxy-2,6-dimethyl-5-methylene-heptanoyl-CoA. cis-2-Methyl-5-isopropylhexa-2,5-dienoyl-CoA + H2O <=> 3-Hydroxy-2,6-dimethyl-5-methylene-heptanoyl-CoA (R06411, EC 4.2.1.17). Catalysed by 3-hydroxyacyl-CoA dehydrogenase / enoyl-CoA hydratase / 3-hydroxybutyryl-CoA epimerase: LC55x_3439.
trans-2-Methyl-5-isopropylhexa-2,5-dienoyl-CoA => 3-Hydroxy-2,6-dimethyl-5-methylene-heptanoyl-CoA. trans-2-Methyl-5-isopropylhexa-2,5-dienoyl-CoA + H2O <=> 3-Hydroxy-2,6-dimethyl-5-methylene-heptanoyl-CoA (R06412, EC 4.2.1.17). Catalysed by 3-hydroxyacyl-CoA dehydrogenase / enoyl-CoA hydratase / 3-hydroxybutyryl-CoA epimerase: LC55x_3439.
Links (R)-(+)-Citronellal and Citronellate. (R)-(+)-Citronellal + NAD+ + H2O <=> Citronellate + NADH + H+ (R08087, EC 1.2.1.-). Catalysed by citronellol/citronellal dehydrogenase: LC55x_0974.
Links (S)-(-)-Citronellal and Citronellate. (S)-(-)-Citronellal + NAD+ + H2O <=> Citronellate + NADH + H+ (R08096, EC 1.2.1.-). Catalysed by citronellol/citronellal dehydrogenase: LC55x_0974.
Links beta-Citronellol and (R)-(+)-Citronellal. beta-Citronellol + NAD+ <=> (R)-(+)-Citronellal + NADH + H+ (R10125, EC 1.1.1.-). Catalysed by citronellol/citronellal dehydrogenase: LC55x_0974.
Links (-)-Citronellol and (S)-(-)-Citronellal. (-)-Citronellol + NAD+ <=> (S)-(-)-Citronellal + NADH + H+ (R10126, EC 1.1.1.-). Catalysed by citronellol/citronellal dehydrogenase: LC55x_0974.
